A KEGG organism pathway
Organism: Heliomicrobium modesticaldum (Prokaryotes > Bacteria > Clostridia > Heliomicrobium)
Projected from a reference pathway through KEGG orthologs, so not all of it need apply to this organism.

Reactions:
15-cis-Phytoene => all-trans-Phytofluene. 15-cis-Phytoene + Acceptor <=> all-trans-Phytofluene + Reduced acceptor (R09692, EC 1.3.99.28, 1.3.99.29, 1.3.99.31). Catalysed by phytoene desaturase: crtN (HM1_0681).
all-trans-Phytofluene => all-trans-zeta-Carotene. all-trans-Phytofluene + Acceptor <=> all-trans-zeta-Carotene + Reduced acceptor (R04787, EC 1.3.99.28, 1.3.99.29, 1.3.99.31). Catalysed by phytoene desaturase: crtN.
all-trans-zeta-Carotene => all-trans-Neurosporene. all-trans-zeta-Carotene + Reduced acceptor + Oxygen <=> all-trans-Neurosporene + 2 H2O + Acceptor (R04798, EC 1.3.99.26, 1.3.99.28, 1.3.99.31). Catalysed by phytoene desaturase: crtN.
all-trans-Neurosporene => Lycopene. all-trans-Neurosporene + Reduced acceptor + Oxygen <=> Lycopene + Acceptor + 2 H2O (R04800, EC 1.3.99.26, 1.3.99.31). Catalysed by phytoene desaturase: crtN.

This pathway is Carotenoid biosynthesis - Heliomicrobium modesticaldum.
KEGG pathway hmo00906
Class: Metabolism > Metabolism of terpenoids and polyketides
